# ERF2 targets

Organism: Arabidopsis thaliana
Source: PlantRegMap

Targets from ChIP-seq or literature (5):
ORA59, PDF1.2, MYB109, THI2.1, PR4

Transcription factor gene: AT5G47220
